Gravity sensing and statolith sedimentation

Organism: Oryza meridionalis
Source: Plant Reactome R-OME-9924494; GO: gravitropism (GO:0009630)

Inferred computationally, by protein orthology, from the curated rice pathway; names of forms and residue numbers follow that pathway's proteins.

Parent pathway: Root gravitropism; Shoot gravitropism: development, growth, and architecture of shoot in response to gravity

Steps (the source gives no order; links and order are inferred where one step's product is used by another):

Reaction 1: PIN2 [endosome] PIN2 [plasma membrane]
Inputs: PIN2 (OMERI06G23500) [endosome]
Outputs: OMERI06G23500 [plasma membrane]
Activators (+): VLN2 (OMERI03G16060) [cytosol]
Leads to: step 2

Reaction 2: Auxin efflux transport (plasma membrane)
Inputs: IAA(-) [cytosol]
Outputs: IAA(-) [periplasmic space]
Enzyme or catalyst: OMERI06G23500 [plasma membrane]
Where:
  IAA(-) = indole-3-acetate
Follows, from another pathway: Polar auxin transport

Participating genes (2): OMERI03G16060, OMERI06G23500